Glyoxylate and dicarboxylate metabolism - Mycobacterium ulcerans
KEGG pathway mul00630
Organism: Mycobacterium ulcerans (Prokaryotes > Bacteria > Actinomycetota > Mycobacterium)
Projected from a reference pathway through KEGG orthologs, so not all of it need apply to this organism.
Class: Metabolism > Carbohydrate metabolism

Glyoxylate cycle (module M00012, complete in this genome):
(1) Acetyl-CoA + Oxaloacetate <=> Citrate. Citrate + CoA <=> Acetyl-CoA + H2O + Oxaloacetate (R00351, EC 2.3.3.1, 2.3.3.5). Catalysed by citrate synthase: gltA2 (MUL_0255), citA (MUL_0259), gltA1 (MUL_2494).
(2) Citrate <=> cis-Aconitate. Citrate <=> cis-Aconitate + H2O (R01325, EC 4.2.1.3). Catalysed by aconitate hydratase: acn (MUL_1484).
(3) cis-Aconitate <=> Isocitrate. Isocitrate <=> cis-Aconitate + H2O (R01900, EC 4.2.1.3). Catalysed by aconitate hydratase: acn.
(4) Isocitrate => Glyoxylate. Isocitrate <=> Succinate + Glyoxylate (R00479, EC 4.1.3.1). Catalysed by isocitrate/methylisocitrate lyase: icl (MUL_4536), aceAb (MUL_2943).
(5) Acetyl-CoA + Glyoxylate <=> (S)-Malate. (S)-Malate + CoA <=> Acetyl-CoA + H2O + Glyoxylate (R00472, EC 2.3.3.9). Catalysed by malate synthase: glcB (MUL_3055).
(6) (S)-Malate <=> Oxaloacetate. (S)-Malate + NAD+ <=> Oxaloacetate + NADH + H+ (R00342, EC 1.1.1.37). Catalysed by malate dehydrogenase: mdh (MUL_4504).

Propanoyl-CoA metabolism, propanoyl-CoA => succinyl-CoA (module M00741, complete in this genome):
(1) Propanoyl-CoA => (S)-Methylmalonyl-CoA. ATP + Propanoyl-CoA + HCO3- <=> ADP + Orthophosphate + (S)-Methylmalonyl-CoA (R01859, EC 6.4.1.3). Catalysed by acetyl-CoA/propionyl-CoA/long-chain acyl-CoA carboxylase, biotin carboxylase, biotin carboxyl carrier protein: accA3 (MUL_2637); acetyl-CoA/propionyl-CoA carboxylase carboxyl transferase subunit: accD6 (MUL_1302); propionyl-CoA/long-chain acyl-CoA carboxylase carboxyl transferase subunit: accD5 (MUL_2632); acyl-CoA carboxylase epsilon subunit: MUL_2633.
(2) (S)-Methylmalonyl-CoA => (R)-Methylmalonyl-CoA. (R)-Methylmalonyl-CoA <=> (S)-Methylmalonyl-CoA (R02765, EC 5.1.99.1). Catalysed by methylmalonyl-CoA/ethylmalonyl-CoA epimerase: gloA_1 (MUL_3939).
(3) (R)-Methylmalonyl-CoA <=> Succinyl-CoA (R00833, EC 5.4.99.2). Catalysed by methylmalonyl-CoA mutase: mutB (MUL_1506), mutA (MUL_1505); methylmalonyl-CoA mutase, N-terminal domain: mcmA2a (MUL_0367); methylmalonyl-CoA mutase, C-terminal domain: mcmA2b (MUL_0366).

Further reactions:
Acetyl-CoA => Acetoacetyl-CoA. 2 Acetyl-CoA <=> CoA + Acetoacetyl-CoA (R00238, EC 2.3.1.16, 2.3.1.9). Catalysed by acetyl-CoA C-acetyltransferase: MUL_4717, fadA4 (MUL_3938), fadA (MUL_0296), ltp3 (MUL_4082), fadA5 (MUL_4107), fadA2 (MUL_1167), fadA3 (MUL_0207), fadA6_1 (MUL_4119), MUL_3008.
(2S)-Ethylmalonyl-CoA <=> (2R)-Ethylmalonyl-CoA (R09979, EC 5.1.99.1). Catalysed by methylmalonyl-CoA/ethylmalonyl-CoA epimerase: gloA_1.
2-Phosphoglycolate => Glycolate. 2-Phosphoglycolate + H2O <=> Glycolate + Orthophosphate (R01334, EC 3.1.3.18). Catalysed by phosphoglycolate phosphatase: MUL_1320.
Glycolate + Oxygen <=> Glyoxylate + Hydrogen peroxide (R00475, EC 1.1.3.15). Catalysed by glycolate dehydrogenase FAD-linked subunit: MUL_4485.
Hydrogen peroxide => Oxygen. 2 Hydrogen peroxide <=> Oxygen + 2 H2O (R00009, EC 1.11.1.6). Catalysed by catalase: katE (MUL_4291), MUL_3283.
Glycine => L-Serine. 5,10-Methylenetetrahydrofolate + Glycine + H2O <=> Tetrahydrofolate + L-Serine (R00945, EC 2.1.2.1). Catalysed by glycine hydroxymethyltransferase: glyA1 (MUL_0188), glyA2 (MUL_4902).
Glycine => Ammonia. Glycine + Tetrahydrofolate + NAD+ <=> 5,10-Methylenetetrahydrofolate + Ammonia + CO2 + NADH + H+ (R01221, EC 1.4.1.27). Catalysed by glycine cleavage system P protein (glycine dehydrogenase): gcvB (MUL_3050); dihydrolipoyl dehydrogenase: lpd (MUL_2214); glycine cleavage system T protein (aminomethyltransferase): gcvT (MUL_3571); glycine cleavage system H protein: gcvH_1 (MUL_4903), gcvH (MUL_3045).
Oxalyl-CoA => Formyl-CoA. Oxalyl-CoA <=> Formyl-CoA + CO2 (R01908, EC 4.1.1.8). Catalysed by oxalyl-CoA decarboxylase: oxcA (MUL_4804).
2-Oxoglutarate + Glyoxylate => 2-Hydroxy-3-oxoadipate. 2-Hydroxy-3-oxoadipate + CO2 <=> 2-Oxoglutarate + Glyoxylate (R00474, EC 2.2.1.5). Catalysed by multifunctional 2-oxoglutarate metabolism enzyme: kgd (MUL_4500).
Glycolate => Glyoxylate. Glycolate + Acceptor <=> Glyoxylate + Reduced acceptor (R00476, EC 1.1.99.14). Catalysed by glycolate dehydrogenase FAD-linked subunit: MUL_4485.
L-Glutamate => L-Glutamine. ATP + L-Glutamate + Ammonia <=> ADP + Orthophosphate + L-Glutamine (R00253, EC 6.3.1.2). Catalysed by glutamine synthetase: glnA2 (MUL_1335), glnA1 (MUL_1340), MUL_2782.
D-Glycerate => 2-Phospho-D-glycerate. D-Glycerate + ATP <=> 2-Phospho-D-glycerate + ADP (R08572, EC 2.7.1.165). Catalysed by glycerate 2-kinase: MUL_3562.
Acetate => Acetyl-CoA. ATP + Acetate + CoA <=> AMP + Diphosphate + Acetyl-CoA (R00235, EC 6.2.1.1). Catalysed by acetyl-CoA synthetase: acs (MUL_4241).

Compounds on the reference map, across all species:
Oxygen; CO2; Ammonia; Pyruvate; Acetyl-CoA; L-Glutamate; 2-Oxoglutarate; Hydrogen peroxide; Acetate; Oxaloacetate; Glycine; Succinate; Glyoxylate; Formate; L-Glutamine; L-Serine; Succinyl-CoA; Propanoyl-CoA; Glycerone phosphate; Butanoyl-CoA; (S)-Malate; Citrate; Glycolate; Hydroxypyruvate; 3-Phospho-D-glycerate; Oxalate; D-Glycerate; Glycolaldehyde; Isocitrate; Oxalyl-CoA; Acetoacetyl-CoA; cis-Aconitate; meso-Tartaric acid; 2-Phospho-D-glycerate; (S)-Methylmalonyl-CoA; Formyl-CoA; Crotonoyl-CoA; Pentanoyl-CoA; (R,R)-Tartaric acid; Dihydroxyfumarate; 2-Phosphoglycolate; 4-Hydroxy-2-oxoglutarate; 2-Hydroxy-3-oxopropanoate; D-Ribulose 1,5-bisphosphate; (R)-Methylmalonyl-CoA; Ethylene glycol; Mesaconate; 3-Ethylmalate; 3-Oxalomalate; 3-Propylmalate; Formyl phosphate; 2-Hydroxy-3-oxoadipate; 2-Hydroxy-3-oxosuccinate; trans-2,3-Epoxysuccinate; (R)-3-Hydroxybutanoyl-CoA; L-threo-3-Methylaspartate; L-Malyl-CoA; L-erythro-3-Methylmalyl-CoA; 2-Methylfumaryl-CoA; N-Formylderivatives; (2S)-Ethylmalonyl-CoA; (2S)-Methylsuccinyl-CoA; (2R)-Ethylmalonyl-CoA; D-Ribulose 1-phosphate

Modules complete in this genome:
Glyoxylate cycle (M00012)
Propanoyl-CoA metabolism, propanoyl-CoA => succinyl-CoA (M00741)
Glycine cleavage system (M00621)

Related pathways:
Glycolysis / Gluconeogenesis; Citrate cycle (TCA cycle); Pentose phosphate pathway; Ascorbate and aldarate metabolism; Fatty acid degradation; Purine metabolism; Alanine, aspartate and glutamate metabolism; Glycine, serine and threonine metabolism; Pyruvate metabolism; Carbon fixation by Calvin cycle; Vitamin B6 metabolism; Nitrogen metabolism
